Pyrimidine degradation in Lentisphaera profundi SAORIC-696

Genome GCF_028728065.1 (Other_Bacteria); 3 of 7 orthologous groups present.

- RidA, Enamine deaminase RidA (COG0251; EC 3.5.99.10): PQO03_RS15545 (WP_274154109.1, 130 aa), PQO03_RS19660 (WP_274152781.1, 127 aa)
  (1) 2-iminobutanoate + H2O = 2-oxobutanoate + NH4(+). (2) 2-iminopropanoate + H2O = pyruvate + NH4(+)
- NfnB, Malonic semialdehyde reductase (COG0778; EC 1.1.1.298): PQO03_RS03830 (WP_274151257.1, 191 aa), PQO03_RS04515 (WP_274151467.1, 200 aa), PQO03_RS07940 (WP_274149359.1, 214 aa), PQO03_RS12005 (WP_274153434.1, 351 aa), PQO03_RS18930 (WP_274152576.1, 222 aa), PQO03_RS21090 (WP_274153184.1, 191 aa)
  3-hydroxypropanoate + NADP(+) = 3-oxopropanoate + NADPH + H(+)
- RutF, NADH-flavin reductase (COG1853; EC 1.5.1.42): PQO03_RS14210 (WP_274153851.1, 204 aa)
  FMNH2 + NAD(+) = FMN + NADH + 2 H(+)
Not found in this genome: SsuD (COG2141), PncA (COG1335), YdfG (COG4221), UraA (COG2233)
